Serine biosynthesis in Leucobacter triazinivorans JW-1

Genome GCF_004208635.1 (Actinomycetota); 4 of 4 orthologous groups present.

- SerA, Phosphoglycerate dehydrogenase (COG0111; EC 1.1.1.95): EVS81_RS02825 (WP_130109038.1, 530 aa), EVS81_RS04365 (WP_130109296.1, 330 aa), EVS81_RS08125 (WP_130109936.1, 311 aa), EVS81_RS09790 (WP_130110230.1, 352 aa)
  (2R)-3-phosphoglycerate + NAD(+) = 3-phosphooxypyruvate + NADH + H(+)
- SerC, Phosphoserine aminotransferase (COG1932; EC 2.6.1.52): EVS81_RS12165 (WP_130110622.1, 372 aa)
  (1) O-phospho-L-serine + 2-oxoglutarate = 3-phosphooxypyruvate + L-glutamate. (2) 4-(phosphooxy)-L-threonine + 2-oxoglutarate = (R)-3-hydroxy-2-oxo-4-phosphooxybutanoate + L-glutamate
- SerB, Phosphoserine phosphatase (COG0560; EC 3.1.3.3): EVS81_RS01025 (WP_130108746.1, 212 aa), EVS81_RS13420 (WP_130110810.1, 296 aa)
  (1) O-phospho-L-serine + H2O = L-serine + phosphate. (2) O-phospho-D-serine + H2O = D-serine + phosphate
- GlyA, Glycine/serine hydroxymethyltransferase (COG0112; EC 2.1.2.1): EVS81_RS07355 (WP_130109804.1, 429 aa)
  (6R)-5,10-methylene-5,6,7,8-tetrahydrofolate + glycine + H2O = (6S)-5,6,7,8-tetrahydrofolate + L-serine
